Pyruvate fermentation to lactate in Drosophila ananassae

Class: Fermentation. Proteins placed by automatic annotation (unreviewed entries).

Sub-pathway: (S)-lactate from pyruvate
Step 1 of 1: L-lactate dehydrogenase (EC 1.1.1.27). Genes: Dana\GF10902 (GF10902, B3M9Z0), Dana\GF13705 (GF13705, B3MHC7)
  (S)-lactate + NAD(+) = pyruvate + NADH + H(+) [RHEA:23444]
